Organism: Roseovarius nanhaiticus. Proteins placed by automatic annotation (unreviewed entries).

Sub-pathway: iminoaspartate from L-aspartate (dehydrogenase route)
Step 1 of 1: aspartate dehydrogenase (EC 1.4.1.21). Genes: nadX (SAMN05421666_2046, A0A1N7GGA2)
  L-aspartate + NADP(+) + H2O = oxaloacetate + NH4(+) + NADPH + H(+) [RHEA:11784]
  L-aspartate + NAD(+) + H2O = oxaloacetate + NH4(+) + NADH + H(+) [RHEA:11788]

Sub-pathway: nicotinate D-ribonucleotide from nicotinate
Step 1 of 1: nicotinate phosphoribosyltransferase (EC 6.3.4.21). Genes: pncB (SAMN05421666_0225, A0A1N7EGF5)
  5-phospho-alpha-D-ribose 1-diphosphate + nicotinate + ATP + H2O = nicotinate beta-D-ribonucleotide + ADP + phosphate + diphosphate [RHEA:36163]

Sub-pathway: deamido-NAD(+) from nicotinate D-ribonucleotide
Step 1 of 1: nicotinate-nucleotide adenylyltransferase (EC 2.7.7.18). Genes: nadD (SAMN05421666_1134, A0A1N7FKY6)
  nicotinate beta-D-ribonucleotide + ATP + H(+) = deamido-NAD(+) + diphosphate [RHEA:22860]

Sub-pathway: NAD(+) from deamido-NAD(+) (L-Gln route)
Step 1 of 1: NAD(+) synthase (glutamine-hydrolyzing) (EC 6.3.5.1). Genes: nadE (SAMN05421666_2395, A0A1N7H2F6)
  deamido-NAD(+) + L-glutamine + ATP + H2O = L-glutamate + AMP + diphosphate + NAD(+) + H(+) [RHEA:24384]

Sub-pathway: quinolinate from L-kynurenine
Step 2 of 3: kynureninase (EC 3.7.1.3). Genes: SAMN05421666_1334 (A0A1N7FSW3)
  3-hydroxy-L-kynurenine + H2O = 3-hydroxyanthranilate + L-alanine + H(+) [RHEA:25143]
  L-kynurenine + H2O = anthranilate + L-alanine + H(+) [RHEA:16813]
Step 3 of 3: 3-hydroxyanthranilate 3,4-dioxygenase (EC 1.13.11.6). Genes: nbaC (SAMN05421666_2051, A0A1N7GGL6)
  3-hydroxyanthranilate + O2 = (2Z,4Z)-2-amino-3-carboxymuconate 6-semialdehyde [RHEA:17953]

Pathway: NAD(+) biosynthesis (cofactor biosynthesis) in Roseovarius nanhaiticus.
